MapMan bin: Amino acid metabolism > biosynthesis > glutamate family > glutamate-derived amino acids > proline > main pathway > pyrroline-5-carboxylate synthetase
Species: Vanilla planifolia
Database: MapMan bin assignment (PLAZA 5.0)
Identifier: 4.1.1.1.4.1.1
Parent bin: Amino acid metabolism > biosynthesis > glutamate family > glutamate-derived amino acids > proline > main pathway

Genes assigned to this bin (4):
HPP92_003401 HPP92_003417 HPP92_003420 HPP92_003422
